UDP-alpha-D-glucuronate biosynthesis in Actinoallomurus bryophytorum

Class: Nucleotide-sugar biosynthesis. Proteins placed by automatic annotation (unreviewed entries).

Sub-pathway: UDP-alpha-D-glucuronate from UDP-alpha-D-glucose
Step 1 of 1: UDP-glucose 6-dehydrogenase (EC 1.1.1.22). Genes: FB559_3930 (A0A543CMZ2)
  UDP-alpha-D-glucose + 2 NAD(+) + H2O = UDP-alpha-D-glucuronate + 2 NADH + 3 H(+) [RHEA:23596]
